Thiamine diphosphate biosynthesis in Limosilactobacillus gastricus DSM 16045

Class: Cofactor biosynthesis. Proteins placed by automatic annotation (unreviewed entries).

Sub-pathway: 4-methyl-5-(2-phosphoethyl)-thiazole from 5-(2-hydroxyethyl)-4-methylthiazole
Step 1 of 1: hydroxyethylthiazole kinase (EC 2.7.1.50). Genes: thiM (FC60_GL000442, A0A0R1VFS2)
  5-(2-hydroxyethyl)-4-methylthiazole + ATP = 4-methyl-5-(2-phosphooxyethyl)-thiazole + ADP + H(+) [RHEA:24212]

Sub-pathway: thiamine phosphate from 4-amino-2-methyl-5-diphosphomethylpyrimidine and 4-methyl-5-(2-phosphoethyl)-thiazole
Step 1 of 1: thiamine phosphate synthase (EC 2.5.1.3). Genes: thiE (FC60_GL000440, A0A0R1VE48)
  4-methyl-5-(2-phosphooxyethyl)-thiazole + 4-amino-2-methyl-5-(diphosphooxymethyl)pyrimidine + H(+) = thiamine phosphate + diphosphate [RHEA:22328]
  2-[(2R,5Z)-2-carboxy-4-methylthiazol-5(2H)-ylidene]ethyl phosphate + 4-amino-2-methyl-5-(diphosphooxymethyl)pyrimidine + 2 H(+) = thiamine phosphate + CO2 + diphosphate [RHEA:47844]
  2-(2-carboxy-4-methylthiazol-5-yl)ethyl phosphate + 4-amino-2-methyl-5-(diphosphooxymethyl)pyrimidine + 2 H(+) = thiamine phosphate + CO2 + diphosphate [RHEA:47848]

Not placed at a step:
Member: tRNA uracil 4-sulfurtransferase (EC 2.8.1.4). Genes: thiI (FC60_GL000780, A0A0R1VKJ6)
  [ThiI sulfur-carrier protein]-S-sulfanyl-L-cysteine + a uridine in tRNA + 2 reduced [2Fe-2S]-[ferredoxin] + ATP + H(+) = [ThiI sulfur-carrier protein]-L-cysteine + a 4-thiouridine in tRNA + 2 oxidized [2Fe-2S]-[ferredoxin] + AMP + diphosphate [RHEA:24176]
  [ThiS sulfur-carrier protein]-C-terminal Gly-Gly-AMP + S-sulfanyl-L-cysteinyl-[cysteine desulfurase] + AH2 = [ThiS sulfur-carrier protein]-C-terminal-Gly-aminoethanethioate + L-cysteinyl-[cysteine desulfurase] + A + AMP + 2 H(+) [RHEA:43340]
Member: aminopyrimidine aminohydrolase (EC 3.5.99.2). Genes: FC60_GL000508 (A0A0R1V877)
  4-amino-5-aminomethyl-2-methylpyrimidine + H2O = 4-amino-5-hydroxymethyl-2-methylpyrimidine + NH4(+) [RHEA:31799]
  thiamine + H2O = 5-(2-hydroxyethyl)-4-methylthiazole + 4-amino-5-hydroxymethyl-2-methylpyrimidine + H(+) [RHEA:17509]
